L-kynurenine degradation in Actinacidiphila paucisporea

Class: Amino-acid degradation. Proteins placed by automatic annotation (unreviewed entries).

Sub-pathway: L-alanine and anthranilate from L-kynurenine
Step 1 of 1: kynureninase (EC 3.7.1.3). Genes: kynU (SAMN05216499_1368, A0A1M7QJP3)
  3-hydroxy-L-kynurenine + H2O = 3-hydroxyanthranilate + L-alanine + H(+) [RHEA:25143]
  L-kynurenine + H2O = anthranilate + L-alanine + H(+) [RHEA:16813]
